# Protein translocation > chloroplast > thylakoid membrane Sec1 translocation system > component SecA1

Organism: Lotus japonicus
Source: MapMan bin assignment (PLAZA 5.0)

Genes assigned to this bin (1):
- Lj5g0004951

Identifier: 23.1.5.1
Parent bin: Protein translocation > chloroplast > thylakoid membrane Sec1 translocation system
